Hydrogen sulfide biosynthesis in Actibacterium naphthalenivorans

Class: Sulfur metabolism. Proteins placed by automatic annotation (unreviewed entries).

Sub-pathway: sulfite from sulfate
Step 1 of 3: sulfate adenylyltransferase (EC 2.7.7.4); adenylyl-sulfate kinase (EC 2.7.1.25). Genes: cysC (GGR17_000821, A0A840C7H4)
  sulfate + ATP + H(+) = adenosine 5'-phosphosulfate + diphosphate [RHEA:18133]
  adenosine 5'-phosphosulfate + ATP = 3'-phosphoadenylyl sulfate + ADP + H(+) [RHEA:24152]
